RNA biosynthesis > RNA polymerase II-dependent transcription > transcription initiation > TFIIh basal transcription factor complex > core module > component RAD3/XPD
Physcomitrium patens, MapMan bin assignment (MapMan store resource 542)

Identifier: 15.3.3.5.1.1
Parent bin: RNA biosynthesis > RNA polymerase II-dependent transcription > transcription initiation > TFIIh basal transcription factor complex > core module

Genes assigned to this bin (1):
- pp3c10_16570v3.1
